Organism: Saccharum spontaneum
Source: MapMan bin assignment (PLAZA 5.0)

Genes assigned to this bin (14):
Sspon.01G0034260-1B, Sspon.01G0034260-3D, Sspon.08G0006700-3D, Sspon.08G0006700-2C, Sspon.07G0015200-4D, Sspon.07G0015200-2B, Sspon.01G0034260-2C, Sspon.08G0006700-1A, Sspon.07G0015200-1A, Sspon.08G0006700-3P, Sspon.08G0006700-2P, Sspon.02G0038610-2C, Sspon.07G0015200-3C, Sspon.08G0006700-1P

MapMan bin: Solute transport > carrier-mediated transport > DMT superfamily > NST-TPT group > nucleotide sugar transporter (UTR1/5)
Identifier: 24.2.1.1.5
Parent bin: Solute transport > carrier-mediated transport > DMT superfamily > NST-TPT group
